IMP biosynthesis via de novo pathway in Candidatus Pseudothioglobus singularis PS1

Class: Purine metabolism. Proteins placed by automatic annotation (unreviewed entries).

Sub-pathway: IMP from 5-formamido-1-(5-phospho-D-ribosyl)imidazole-4-carboxamide
Step 1 of 1: IMP cyclohydrolase (EC 3.5.4.10); phosphoribosylaminoimidazolecarboxamide formyltransferase (EC 2.1.2.3). Genes: purH (W908_07535, A0A0M3T2A4)
  IMP + H2O = 5-formamido-1-(5-phospho-D-ribosyl)imidazole-4-carboxamide [RHEA:18445]
  (6R)-10-formyltetrahydrofolate + 5-amino-1-(5-phospho-beta-D-ribosyl)imidazole-4-carboxamide = 5-formamido-1-(5-phospho-D-ribosyl)imidazole-4-carboxamide + (6S)-5,6,7,8-tetrahydrofolate [RHEA:22192]

Sub-pathway: N(1)-(5-phospho-D-ribosyl)glycinamide from 5-phospho-alpha-D-ribose 1-diphosphate
Step 1 of 2: amidophosphoribosyltransferase (EC 2.4.2.14). Genes: purF (W908_07740, A0A0M4LQR9)
  5-phospho-beta-D-ribosylamine + L-glutamate + diphosphate = 5-phospho-alpha-D-ribose 1-diphosphate + L-glutamine + H2O [RHEA:14905]
Step 2 of 2: phosphoribosylamine--glycine ligase (EC 6.3.4.13). Genes: purD (W908_08425, A0A0M4LHZ0)
  5-phospho-beta-D-ribosylamine + glycine + ATP = N(1)-(5-phospho-beta-D-ribosyl)glycinamide + ADP + phosphate + H(+) [RHEA:17453]

Sub-pathway: N(2)-formyl-N(1)-(5-phospho-D-ribosyl)glycinamide from N(1)-(5-phospho-D-ribosyl)glycinamide (10-formyl THF route)
Step 1 of 1: phosphoribosylglycinamide formyltransferase 1 (EC 2.1.2.2). Genes: purN (W908_02030, A0A0M4M1V5)
  N(1)-(5-phospho-beta-D-ribosyl)glycinamide + (6R)-10-formyltetrahydrofolate = N(2)-formyl-N(1)-(5-phospho-beta-D-ribosyl)glycinamide + (6S)-5,6,7,8-tetrahydrofolate + H(+) [RHEA:15053]

Sub-pathway: 5-amino-1-(5-phospho-D-ribosyl)imidazole from N(2)-formyl-N(1)-(5-phospho-D-ribosyl)glycinamide
Step 1 of 2: phosphoribosylformylglycinamidine synthase (EC 6.3.5.3). Genes: purL (W908_02910, A0A0M4LF16)
  N(2)-formyl-N(1)-(5-phospho-beta-D-ribosyl)glycinamide + L-glutamine + ATP + H2O = 2-formamido-N(1)-(5-O-phospho-beta-D-ribosyl)acetamidine + L-glutamate + ADP + phosphate + H(+) [RHEA:17129]
Step 2 of 2: phosphoribosylformylglycinamidine cyclo-ligase (EC 6.3.3.1). Genes: purM (W908_02035, A0A0M4LEP8)
  2-formamido-N(1)-(5-O-phospho-beta-D-ribosyl)acetamidine + ATP = 5-amino-1-(5-phospho-beta-D-ribosyl)imidazole + ADP + phosphate + H(+) [RHEA:23032]

Sub-pathway: 5-amino-1-(5-phospho-D-ribosyl)imidazole-4-carboxylate from 5-amino-1-(5-phospho-D-ribosyl)imidazole (N5-CAIR route)
Step 1 of 2: 5-(carboxyamino)imidazole ribonucleotide synthase (EC 6.3.4.18). Genes: purK (W908_06715, A0A0M3T260)
  5-amino-1-(5-phospho-beta-D-ribosyl)imidazole + hydrogencarbonate + ATP = 5-carboxyamino-1-(5-phospho-D-ribosyl)imidazole + ADP + phosphate + 2 H(+) [RHEA:19317]
Step 2 of 2: 5-(carboxyamino)imidazole ribonucleotide mutase (EC 5.4.99.18). Genes: purE (W908_06710, A0A0M4L627)
  5-carboxyamino-1-(5-phospho-D-ribosyl)imidazole + H(+) = 5-amino-1-(5-phospho-D-ribosyl)imidazole-4-carboxylate [RHEA:13193]

Sub-pathway: 5-amino-1-(5-phospho-D-ribosyl)imidazole-4-carboxamide from 5-amino-1-(5-phospho-D-ribosyl)imidazole-4-carboxylate
Step 1 of 2: phosphoribosylaminoimidazolesuccinocarboxamide synthase (EC 6.3.2.6). Genes: purC (W908_08670, A0A0M4LGQ1)
  5-amino-1-(5-phospho-D-ribosyl)imidazole-4-carboxylate + L-aspartate + ATP = (2S)-2-[5-amino-1-(5-phospho-beta-D-ribosyl)imidazole-4-carboxamido]succinate + ADP + phosphate + 2 H(+) [RHEA:22628]
Step 2 of 2: adenylosuccinate lyase (EC 4.3.2.2). Genes: W908_07640 (A0A0M4LGC9)
  (2S)-2-[5-amino-1-(5-phospho-beta-D-ribosyl)imidazole-4-carboxamido]succinate = 5-amino-1-(5-phospho-beta-D-ribosyl)imidazole-4-carboxamide + fumarate [RHEA:23920]
  N(6)-(1,2-dicarboxyethyl)-AMP = fumarate + AMP [RHEA:16853]
